flavin biosynthesis I (bacteria and plants)

Organism: Anacardium occidentale
Source: CashewCyc enzyme list, placed on PMN pathways by enzyme name (computationally predicted pathway/genome database)

Reaction steps:
1. 4 H2O + GTP => 3 H+ + 2 phosphate + 2,5-diamino-6-(5-phospho-D-ribosylamino)pyrimidin-4(3H)-one + formate (EC 3.5.4.25; GTP-CYCLOHYDRO-II-RXN)
   enzyme: GTP cyclohydrolase II, encoded by Anaoc.0003s1711, Anaoc.0011s0065, Anaoc.0005s1209, Anaoc.0587s0038
2. H+ + H2O + 2,5-diamino-6-(5-phospho-D-ribosylamino)pyrimidin-4(3H)-one => 5-amino-6-(5-phospho-D-ribosylamino)uracil + ammonium (EC 3.5.4.26; RIBOFLAVINSYNDEAM-RXN)
   enzyme: diaminohydroxyphosphoribosylaminopyrimidine deaminase, encoded by Anaoc.0002s2027
3. 5-amino-6-(5-phospho-D-ribosylamino)uracil + NADPH + H+ => 5-amino-6-(5-phospho-D-ribitylamino)uracil + NADP+ (EC 1.1.1.193; RIBOFLAVINSYNREDUC-RXN)
   enzyme: 5-amino-6-(5-phosphoribosylamino)uracil reductase, encoded by Anaoc.0008s1222, Anaoc.0695s0001, Anaoc.0695s0002, Anaoc.0008s1221, Anaoc.0008s1223
4. 5-amino-6-(5-phospho-D-ribitylamino)uracil + H2O => 5-amino-6-(D-ribitylamino)uracil + phosphate (EC 3.1.3.104; RIBOPHOSPHAT-RXN)
   enzyme: 5-amino-6-(5-phospho-D-ribitylamino)uracil phosphatase, encoded by Anaoc.0011s0932, Anaoc.0004s2063, Anaoc.0004s2071, Anaoc.0016s0995, Anaoc.0005s0140, Anaoc.0015s0055
5. D-ribulose 5-phosphate => H+ + formate + 1-deoxy-L-glycero-tetrulose 4-phosphate (EC 4.1.99.12; DIOHBUTANONEPSYN-RXN)
   enzyme: 3,4-dihydroxy-2-butanone-4-phosphate synthase, encoded by Anaoc.0011s0065, Anaoc.0587s0038
6. 5-amino-6-(D-ribitylamino)uracil + 1-deoxy-L-glycero-tetrulose 4-phosphate => H+ + 6,7-dimethyl-8-(1-D-ribityl)lumazine + phosphate + 2 H2O (EC 2.5.1.78; LUMAZINESYN-RXN)
   enzyme: 6,7-dimethyl-8-ribityllumazine synthase, encoded by Anaoc.0014s0015, Anaoc.0060s0017
   follows step 4
7. H+ + 2 6,7-dimethyl-8-(1-D-ribityl)lumazine => 5-amino-6-(D-ribitylamino)uracil + riboflavin (EC 2.5.1.9; RIBOFLAVIN-SYN-RXN)
   enzyme: riboflavin synthase, encoded by Anaoc.0014s0566, Anaoc.0006s0700, Anaoc.1031s0001
8. ATP + riboflavin => FMN + ADP + H+ (EC 2.7.1.26; RIBOFLAVINKIN-RXN)
   enzyme: riboflavin kinase, encoded by Anaoc.0007s1111, Anaoc.0840s0004, Anaoc.0016s0513
9. FMN + ATP + H+ <=> FAD + diphosphate (EC 2.7.7.2; FADSYN-RXN)
   enzyme: FMN adenylyltransferase, encoded by Anaoc.0020s0309, Anaoc.0809s0007, Anaoc.0003s0645, Anaoc.0002s0569, Anaoc.0001s0598

Genes (29): Anaoc.0003s1711, Anaoc.0011s0065, Anaoc.0005s1209, Anaoc.0587s0038, Anaoc.0002s2027, Anaoc.0008s1222, Anaoc.0695s0001, Anaoc.0695s0002, Anaoc.0008s1221, Anaoc.0008s1223, Anaoc.0011s0932, Anaoc.0004s2063, Anaoc.0004s2071, Anaoc.0016s0995, Anaoc.0005s0140, Anaoc.0015s0055, Anaoc.0014s0015, Anaoc.0060s0017, Anaoc.0014s0566, Anaoc.0006s0700, Anaoc.1031s0001, Anaoc.0007s1111, Anaoc.0840s0004, Anaoc.0016s0513, Anaoc.0020s0309, Anaoc.0809s0007, Anaoc.0003s0645, Anaoc.0002s0569, Anaoc.0001s0598

Identifier: RIBOSYN2-PWY
Synonyms: riboflavin, FMN and FAD biosynthesis; vitamin B2 biosynthesis
Pathway class: Flavin Biosynthesis
Evidence in the reference record: experimental

Summary (from the reference record of this pathway):
General background: Riboflavin (vitamin B2) is produced exclusively in microorganisms and plants and has to be taken up by humans through their diet. In addition, a large amount of riboflavin is manufactured biotechnically to satisfy the need for this vitamin in human and animal nutrition and as a food colorant [PMID 16010344]. Riboflavin is the precursor for the flavocoenzymes FMN and FAD which constitute essential cofactors in crucial life processes in all organisms such as electron transport, photosynthesis, fatty acid oxidation and vitamin metabolism [PMID 16183635]. About the pathway: The biosynthesis of riboflavin is fed by two branches and is built from one molecule of GTP and two molecules of ribulose 5-phosphate. The first committed step in the pathway is catalyzed by GTP cyclohydrolase II which is a bifunctional enzyme also expressing 3,4-dihydroxy-2-butanone 4-phosphate synthase activity. Therefore the enzyme catalyzes the first steps in both branches, i.e. the formation of the pyrimidine and of the carbohydrate from GTP and ribulose-5-phosphate, respectively [PMID 7642114] [PMID 10783978]. The deamination of the reaction product 2,5-diamino-6-ribosylamino-4(3H)-pyrimidinone 5'-phosphate to form 5-amino-6-ribosylamino-2,4(1H,3H)-pyrimidinedione 5'-phosphate is carried out by diaminohydroxyphosphoribosylaminopyrimidine deaminase which activity has been demonstrated in Arabidopsis thaliana [PMID 15208317]. The further metabolization to 5-amino-6-ribitylamino-2,4(1H,3H)-pyrimidinedione occurs by the consecutive action of a reductase and a phosphatase which both have not yet been identified in Arabidopsis. The condensation of that pyrimidine derivative with 3,4-dihydroxy-2-butanone-4-phosphate (from the ribulose 5-phosphate branch) to afford 6,7-dimethyl-8-ribityllumazine is carried out by 6,7-dimethyl-8-ribityllumazine (DMRL) synthase [PMID 10419541], an enzyme with a complex structure of 60 identical 16.5-kDa subunits [PMID 10595538]. The following dismutation of 6,7-dimethyl-8-ribityllumazine to form riboflavin is catalyzed by riboflavin synthase. The dismutation side-product 5-amino-6-ribitylamino-2,4(1H,3H)-pyrimidinedione is than recycled and fed back to the riboflavin biosynthetic route [PMID 15927885]. Beyond the scope of riboflavin biosynthesis the formation of the flavocoenzymes FMN and FAD is catalyzed by two phosphotransferases, i.e. riboflavin kinase and FMN adenylyltransferase, respectively. The former enzyme has been identified and characterized in Arabidopsis actually demonstrating the bifunctional nature of the enzyme as riboflavin synthase/FMN hydrolase [PMID 16183635].
